EMBL GEMs Herbidospora mongoliensis NBRC 105882: genome-scale metabolic model of Herbidospora mongoliensis NBRC 105882
Built automatically with CarveMe from the RefSeq genome (Machado et al. 2018, PMID 30192979).

The model has 1753 reactions, 1235 metabolites and 1107 genes. Metabolites by compartment: cytosol 860, periplasm 188, extracellular space 187.
The model file names no subsystems; reactions are grouped by the subsystem or pathway that their identifiers have in BiGG, VMH, KEGG or MetaCyc, so a group may be only a fragment of its pathway.

Subsystems (reactions, genes):
- Exchange and demand reactions: 190, 0
- Cofactor and Prosthetic Group Biosynthesis: 128, 141
- Transport, Inner Membrane: 126, 89
- Cell Envelope Biosynthesis: 115, 52
- Transport: 101, 114
- Nucleotide Salvage Pathway: 97, 71
- Alternate Carbon Metabolism: 97, 113
- Glycerophospholipid metabolism: 89, 20
- Transport, Outer Membrane Porin: 62, 3
- Membrane Lipid Metabolism: 51, 30
- Arginine and proline metabolism: 42, 54
- Inorganic Ion Transport and Metabolism: 29, 22
- Murein Recycling: 25, 18
- Purine and Pyrimidine Biosynthesis: 24, 30
- Transport, extracellular: 23, 16
- Methionine Metabolism: 23, 20
- Reactions with no subsystem: 22, 16
- Glycolysis / Gluconeogenesis: 21, 31
- Tyrosine, Tryptophan, and Phenylalanine Metabolism: 21, 28
- Valine, leucine, and isoleucine metabolism: 20, 23
- Oxidative Phosphorylation: 18, 34
- Aromatic Compounds Degradation, Toluene Pathway: 17, 6
- Histidine metabolism: 16, 19
- Threonine and Lysine Metabolism: 13, 23
- Carbohydrates and related molecules: 12, 5
- Membrane Metabolism: 12, 7
- Transport, Outer Membrane: 11, 2
- Pyruvate metabolism: 11, 12
- Murein Biosynthesis: 11, 6
- Folate Metabolism: 11, 8
- Nitrogen metabolism: 10, 9
- Amino acids and related molecules: 10, 8
- Pentose phosphate pathway: 10, 13
- Aromatic Compounds Degradation, B Ketoadipate pathway: 9, 8
- Citric Acid Cycle: 9, 16
- Cysteine Metabolism: 9, 18
- Glycine and Serine Metabolism: 9, 13
- Anaplerotic Reactions: 8, 9
- Vitamins and Cofactor Biosynthesis: 7, 6
- Phosphate and sulfur: 7, 1
- 4 hydroxyphenylacetate catabolism: 6, 6
- Lipids: 6, 6
- Alanine and Aspartate Metabolism: 6, 10
- Lysine metabolism: 6, 4
- Fatty acid activation: 6, 6
- Xylan Metabolism: 6, 4
- Glutamate metabolism: 6, 8
- Aromatic Compound degradation: 5, 6
- Redox Metabolism: 5, 5
- Methylglyoxal Metabolism: 5, 11
- Polyprenyl Metabolism: 5, 2
- Fatty Acid Metabolism: 5, 4
- Valine, leucine and isoleucine degradation: 5, 3
- Sulfur metabolism: 5, 3
- Central Metabolism: 5, 10
- Glucan Metabolism: 5, 4
- Pentose and glucuronate interconversions: 4, 3
- Nucleotide Metabolism: 4, 5
- TCA cycle: 4, 6
- Fructose and mannose metabolism: 4, 5
- Galactose metabolism: 4, 2
- Glyoxylate Metabolism: 4, 3
- Glycolysis: 3, 2
- Fatty Acid Degradation: 3, 8
- Propanoate metabolism: 3, 9
- Butanoate metabolism: 3, 4
- Amino Acid Metabolism: 3, 5
- Glycine, serine and threonine metabolism: 3, 4
- Starch and sucrose metabolism: 3, 4
- Cellulose Metabolism: 3, 1
- Putative Transporters: 3, 2
- Pyrimidine metabolism: 3, 3
- Membrane bioenergetics: 3, 4
- Glyoxylate and dicarboxylate metabolism: 3, 6
- Glycine, serine, alanine, and threonine metabolism: 3, 4
- Fatty acid synthesis: 3, 2
- Mannan Metabolism: 3, 1
- Aromatic Acid Breakdown: 2, 3
- Nucleotides: 2, 3
- Purine synthesis: 2, 1
- Thiamine metabolism: 2, 2
- Glycerolipid metabolism: 2, 3
- 1 2 Propanediol Catabolism: 2, 2
- Other Amino Acid Metabolism: 2, 3
- Secondary transporters: 2, 1
- Riboflavin metabolism: 2, 1
- Photosynthesis: 2, 1
- Channel-type facilitator: 2, 2
- Laminarine Metabolism: 2, 3
- Sugar Metabolism: 2, 2
- NAD Metabolism: 2, 1
- Biomass and maintenance functions: 2, 4
- Gluconeogenesis: 2, 3
- Respiration: 2, 2
- Cofactor Metabolism: 2, 2
- Ubiquinone and other terpenoid-quinone biosynthesis: 1, 1
- Benzoate degradation: 1, 1
- Aminosugars metabolism: 1, 1
- Carbohydrate Metabolism: 1, 1
- IMP Biosynthesis: 1, 3
- Ubiquinone Biosynthesis: 1, 1
- Urea cycle/amino group metabolism: 1, 1
- Alternate Carbon and Nitrogen source, Amines and Polyamines Metabolism: 1, 1
- Folate biosynthesis: 1, 0
- UTP/CTP de novo Synthesis: 1, 1
- Methane metabolism: 1, 1
- Wood Ljungadhl Pathway: 1, 2
- Respiratory chain: 1, 2
- One carbon pool by folate: 1, 3
- Calvin cycle/Pentose phosphate pathway: 1, 1
- Glutathione metabolism: 1, 1
- Tyrosine metabolism: 1, 2
- Fatty acid elongation: 1, 2
- Inositol phosphate metabolism: 1, 2
- Inositol Metabolism: 1, 1
- Energy Metabolism: 1, 1
- Nicotinate and nicotinamide metabolism: 1, 1
- Purine metabolism: 1, 1
- Other: 1, 0
- Photorespiration/Glyoxylate Degredation: 1, 1
- CoA Biosynthesis: 1, 1
- Vitamin B6 metabolism: 1, 1
- Pyridoxine Metabolism: 1, 1
- Alternate Carbon source: 1, 0
- Oxidoreduction of electron transfer metabolites: 1, 1
- Cofactor and Prosthetic Group Metabolism: 1, 4
- Tryptophan metabolism: 1, 3
- Aminosugar metabolism: 1, 1
- UREA CYCLE: 1, 3
- Transport, ABC system: 1, 5

Biomass reaction Biomass reaction: 0.000215957 10-Formyltetrahydrofolate + 0.497466 L-Alanine + 0.000215957 S-Adenosyl-L-methionine + 0.286451 L-Arginine + 0.233442 L-Asparagine + 0.233442 L-Aspartate + 52.4155 ATP + 0.00504062 Calcium + 0.00504062 Chloride + 0.000557809 Coenzyme A + 9.68419e-05 Co2+ + 0.129292 CTP + 0.000686609 Cu2+ + 0.0886878 L-Cysteine + 0.0253397 DATP + 0.0261638 DCTP + 0.0261638 DGTP + 0.0253397 DTTP + 0.000215957 Flavin adenine dinucleotide oxidized + 0.00650293 Fe2+ + 0.00756142 Fe3+ + 0.254849 L-Glutamine + 0.254849 L-Glutamate + 0.59329 Glycine + 0.208303 GTP + 47.0666 H2O + 0.0917461 L-Histidine + 0.281354 L-Isoleucine + 0.189029 Potassium + 0.436303 L-Leucine + 0.332324 L-Lysine + 0.148832 L-Methionine + 0.00840103 Magnesium + 0.000215957 5,10-Methylenetetrahydrofolate + 0.000669178 Mn2+ + 9.68419e-05 Menaquinol 8 + 0.00177318 Nicotinamide adenine dinucleotide + 0.000432883 Nicotinamide adenine dinucleotide phosphate + 0.179414 L-Phenylalanine + 0.214074 L-Proline + 0.000215957 Pyridoxal 5'-phosphate + 0.000215957 Riboflavin + 0.208977 L-Serine + 0.004201 Sulfate + 0.000215957 5,6,7,8-Tetrahydrofolate + 0.000215957 Thiamine diphosphate + 0.245675 L-Threonine + 0.0550478 L-Tryptophan + 0.133541 L-Tyrosine + 0.0968419 Undecaprenyl-diphospho-N-acetylmuramoyl-(N-acetylglucosamine)-L-ala-D-glu-meso-2,6-diaminopimeloyl-D-ala-D-ala + 0.139553 UTP + 0.409798 L-Valine + 0.000330231 Zinc => 52.2462 ADP + 52.2462 H+ + 52.242 Phosphate + 0.749462 Diphosphate